A KEGG organism pathway
Organism: Lentisphaera profundi (Prokaryotes > Bacteria > Lentisphaerota > Lentisphaera)
Genes are placed on KEGG's reference pathway by orthology. The organism may not use every step.
Only part of this genome's gene assignments is listed here.

[Reaction sequence 1 (genes listed for only part of it)]
1) L-Glutamate => L-Glutamyl-tRNA(Glu). tRNA(Glu) + L-Glutamate + ATP <=> L-Glutamyl-tRNA(Glu) + Diphosphate + AMP (R05578, EC 6.1.1.17). Catalysed by glutamyl-tRNA synthetase: PQO03_10470, PQO03_14835.
2) L-Glutamyl-tRNA(Glu) => (S)-4-Amino-5-oxopentanoate. L-Glutamyl-tRNA(Glu) + NADPH + H+ <=> (S)-4-Amino-5-oxopentanoate + tRNA(Glu) + NADP+ (R04109, EC 1.2.1.70). Catalysed by glutamyl-tRNA reductase: hemA (PQO03_13045).
3) (S)-4-Amino-5-oxopentanoate => 5-Aminolevulinate. 5-Aminolevulinate <=> (S)-4-Amino-5-oxopentanoate (R02272, EC 5.4.3.8). Catalysed by glutamate-1-semialdehyde 2,1-aminomutase: PQO03_04370, hemL (PQO03_19065), PQO03_20470.
4) 5-Aminolevulinate => Porphobilinogen. 2 5-Aminolevulinate <=> Porphobilinogen + 2 H2O (R00036, EC 4.2.1.24). Catalysed by porphobilinogen synthase: hemB (PQO03_12915).
5) Porphobilinogen => Hydroxymethylbilane. 4 Porphobilinogen + H2O <=> Hydroxymethylbilane + 4 Ammonia (R00084, EC 2.5.1.61). Catalysed by hydroxymethylbilane synthase: hemC (PQO03_13050).
6) Hydroxymethylbilane => Uroporphyrinogen III. Hydroxymethylbilane <=> Uroporphyrinogen III + H2O (R03165, EC 4.2.1.75). Catalysed by uroporphyrinogen-III synthase: PQO03_19535.
7) Uroporphyrinogen III => Coproporphyrinogen III. Uroporphyrinogen III <=> Coproporphyrinogen III + 4 CO2 (R03197, EC 4.1.1.37). Catalysed by uroporphyrinogen decarboxylase: hemE (PQO03_19060).
8) Coproporphyrinogen III => Protoporphyrinogen IX. Coproporphyrinogen III + Oxygen <=> Protoporphyrinogen IX + 2 CO2 + 2 H2O (R03220, EC 1.3.3.3). Catalysed by coproporphyrinogen III oxidase: hemF (PQO03_19550). Alternatively: Coproporphyrinogen III + 2 S-Adenosyl-L-methionine <=> Protoporphyrinogen IX + 2 CO2 + 2 L-Methionine + 2 5'-Deoxyadenosine (R06895, EC 1.3.98.3). Catalysed by oxygen-independent coproporphyrinogen III oxidase: hemN (PQO03_08395).
9) Protoporphyrinogen IX => Protoporphyrin. Protoporphyrinogen IX + 3 Oxygen <=> Protoporphyrin + 3 Hydrogen peroxide (R03222, EC 1.3.3.4). Catalysed by protoporphyrinogen/coproporphyrinogen III oxidase: hemG (PQO03_13035).
10) Protoporphyrin => Heme. Reaction R00310.

[Reaction sequence 2 (genes listed for only part of it)]
1) Cob(II)yrinate a,c diamide => Adenosyl cobyrinate a,c diamide. 2 ATP + 2 Cob(II)yrinate a,c diamide + [Reduced NADPH---hemoprotein reductase] <=> 2 Triphosphate + 2 Adenosyl cobyrinate a,c diamide + [Oxidized NADPH---hemoprotein reductase] (R12184, EC 2.5.1.17). Catalysed by cob(I)alamin adenosyltransferase: cobO (PQO03_18935).
2) Adenosyl cobyrinate a,c diamide => Adenosyl cobyrinate hexaamide. Adenosyl cobyrinate a,c diamide + 4 L-Glutamine + 4 ATP + 4 H2O <=> Adenosyl cobyrinate hexaamide + 4 L-Glutamate + 4 Orthophosphate + 4 ADP (R05225, EC 6.3.5.10). Catalysed by adenosylcobyric acid synthase: PQO03_19170.
3) Adenosyl cobyrinate hexaamide => Adenosyl cobinamide. Reaction R07302.
4) Adenosyl cobinamide => Adenosyl cobinamide phosphate. Adenosyl cobinamide + ATP <=> Adenosyl cobinamide phosphate + ADP (R05221, EC 2.7.1.156). Catalysed by adenosylcobinamide kinase / adenosylcobinamide-phosphate guanylyltransferase: cobU (PQO03_04055). Alternatively: Adenosyl cobinamide + GTP <=> Adenosyl cobinamide phosphate + GDP (R06558, EC 2.7.1.156). Catalysed by adenosylcobinamide kinase / adenosylcobinamide-phosphate guanylyltransferase: cobU.
5) Adenosyl cobinamide phosphate => Adenosine-GDP-cobinamide. Adenosyl cobinamide phosphate + GTP <=> Adenosine-GDP-cobinamide + Diphosphate (R05222, EC 2.7.7.62). Catalysed by adenosylcobinamide kinase / adenosylcobinamide-phosphate guanylyltransferase: cobU.
6) New starting compound: Dimethylbenzimidazole => N1-(5-Phospho-alpha-D-ribosyl)-5,6-dimethylbenzimidazole. Nicotinate D-ribonucleotide + Dimethylbenzimidazole <=> Nicotinate + N1-(5-Phospho-alpha-D-ribosyl)-5,6-dimethylbenzimidazole + H+ (R04148, EC 2.4.2.21). Catalysed by nicotinate-nucleotide--dimethylbenzimidazole phosphoribosyltransferase: cobT (PQO03_04060).
7) N1-(5-Phospho-alpha-D-ribosyl)-5,6-dimethylbenzimidazole => alpha-Ribazole. N1-(5-Phospho-alpha-D-ribosyl)-5,6-dimethylbenzimidazole + H2O <=> alpha-Ribazole + Orthophosphate (R04594, EC 3.1.3.73). Catalysed by alpha-ribazole phosphatase: PQO03_04050.
8) Adenosine-GDP-cobinamide + alpha-Ribazole => Cobamide coenzyme. Cobamide coenzyme + GMP <=> Adenosine-GDP-cobinamide + alpha-Ribazole (R05223, EC 2.7.8.26). Catalysed by adenosylcobinamide-GDP ribazoletransferase: PQO03_04065.

[Further reactions]
* Coproporphyrinogen III => Coproporphyrin III. Coproporphyrinogen III + 3 Oxygen <=> Coproporphyrin III + 3 Hydrogen peroxide (R04178, EC 1.3.3.15). Catalysed by protoporphyrinogen/coproporphyrinogen III oxidase: hemG.
* Cob(I)yrinate a,c diamide => Adenosyl cobyrinate a,c diamide. Cob(I)yrinate a,c diamide + ATP <=> Adenosyl cobyrinate a,c diamide + Triphosphate (R05220, EC 2.5.1.17). Catalysed by cob(I)alamin adenosyltransferase: cobO.
* Uroporphyrinogen I => Coproporphyrinogen I. Uroporphyrinogen I <=> Coproporphyrinogen I + 4 CO2 (R04972, EC 4.1.1.37). Catalysed by uroporphyrinogen decarboxylase: hemE.
* Bilirubin beta-diglucuronide => D-Urobilinogen. Bilirubin beta-diglucuronide + 2 H2O + 3 Reduced acceptor <=> D-Urobilinogen + 2 D-Glucuronate + 3 Acceptor (R04979, EC 3.2.1.31). Catalysed by beta-glucuronidase: PQO03_05780.
* Heme => Heme O. Heme + H2O + trans,trans-Farnesyl diphosphate <=> Heme O + Diphosphate (R07411, EC 2.5.1.141). Catalysed by heme o synthase: cyoE (PQO03_14755).
* Heme O => Heme A. Heme O + H2O + 2 Acceptor <=> Heme A + 2 Reduced acceptor (R07412, EC 1.17.99.9). Catalysed by heme a synthase: PQO03_14750.
* Heme => Biliverdin-IX-delta + Fe2+. Heme + 3 Reduced acceptor + 3 Oxygen <=> Biliverdin-IX-delta + CO + Fe2+ + 3 Acceptor + 3 H2O (R11816, EC 1.14.99.58). Catalysed by heme oxygenase (biliverdin-IX-beta and delta-forming): PQO03_15440.
* Heme => Biliverdin-IX-beta + Fe2+. Heme + 3 Reduced acceptor + 3 Oxygen <=> Biliverdin-IX-beta + CO + Fe2+ + 3 Acceptor + 3 H2O (R11817, EC 1.14.99.58). Catalysed by heme oxygenase (biliverdin-IX-beta and delta-forming): PQO03_15440.
* Cob(I)alamin => Cobamide coenzyme. ATP + Cob(I)alamin <=> Triphosphate + Cobamide coenzyme (R01492, EC 2.5.1.17). Catalysed by cob(I)alamin adenosyltransferase: cobO.
* Cobinamide => Adenosyl cobinamide. ATP + Cobinamide <=> Triphosphate + Adenosyl cobinamide (R07268, EC 2.5.1.17). Catalysed by cob(I)alamin adenosyltransferase: cobO.

Name of this pathway: Porphyrin metabolism - Lentisphaera profundi
KEGG pathway lpro00860
Class: Metabolism > Metabolism of cofactors and vitamins
